Pyruvate oxidation in Chloroherpeton thalassium ATCC 35110

Genome GCF_000020525.1 (Chlorobiota); 7 of 10 orthologous groups present.

- AcoB, Pyruvate/2-oxoglutarate/acetoin dehydrogenase complex, dehydrogenase (E1) component, beta subunit (COG0022; EC 1.2.4.1): CTHA_RS02200 (WP_012498984.1, 698 aa), CTHA_RS11955 (WP_012500830.1, 702 aa)
- AceF, Pyruvate/2-oxoglutarate dehydrogenase complex, dihydrolipoamide acyltransferase (E2) component (COG0508; EC 2.3.1.12): CTHA_RS11490 (WP_256364725.1, 440 aa), CTHA_RS13375 (WP_012501100.1, 1233 aa)
- PorA, Pyruvate:ferredoxin oxidoreductase or related 2-oxoacid:ferredoxin oxidoreductase, alpha subunit (COG0674; EC 1.2.7.1): CTHA_RS03840 (WP_012499296.1, 1200 aa), CTHA_RS07775 (WP_012500035.1, 627 aa)
- PorB, Pyruvate:ferredoxin oxidoreductase or related 2-oxoacid:ferredoxin oxidoreductase, beta subunit (COG1013; EC 1.2.7.1): CTHA_RS03840 (WP_012499296.1, 1200 aa), CTHA_RS07770 (WP_012500034.1, 348 aa)
- PorG, Pyruvate:ferredoxin oxidoreductase or related 2-oxoacid:ferredoxin oxidoreductase, gamma subunit (COG1014; EC 1.2.7.1): CTHA_RS03840 (WP_012499296.1, 1200 aa), CTHA_RS07775 (WP_012500035.1, 627 aa)
- AcoA, TPP-dependent pyruvate or acetoin dehydrogenase subunit alpha (COG1071; EC 1.2.4.1): CTHA_RS02200 (WP_012498984.1, 698 aa), CTHA_RS11955 (WP_012500830.1, 702 aa)
- PorD, Pyruvate:ferredoxin oxidoreductase or related 2-oxoacid:ferredoxin oxidoreductase, delta subunit (COG1144; EC 1.2.7.1): CTHA_RS03840 (WP_012499296.1, 1200 aa)
Not found in this genome: PflD (COG1882), AceE (COG2609), PDC1 (COG3961)
